Organism: Marinobacter nanhaiticus D15-8W. Proteins placed by automatic annotation (unreviewed entries).

Sub-pathway: xanthine from guanine
Step 1 of 1: guanine deaminase (EC 3.5.4.3). Genes: guaD (J057_05951, N6WTN0)
  guanine + H2O + H(+) = xanthine + NH4(+) [RHEA:14665]

Pathway: guanine degradation (purine metabolism) in Marinobacter nanhaiticus D15-8W.
